Organism: Sphaerotilus hippei. Proteins placed by automatic annotation (unreviewed entries).

Member: cytochrome-c oxidase (EC 7.1.1.9). Genes: C7444_10820 (A0A318GZT2), C7444_102211 (A0A318HFP5)
  4 Fe(II)-[cytochrome c] + O2 + 8 H(+)(in) = 4 Fe(III)-[cytochrome c] + 2 H2O + 4 H(+)(out) [RHEA:11436]
Other members. Genes: C7444_102214 (A0A318H4I7)

Pathway: oxidative phosphorylation (energy metabolism) in Sphaerotilus hippei.
